pyrimidine deoxyribonucleotide phosphorylation

Organism: Trifolium pratense
Source: RedcloverCyc enzyme list, placed on PMN pathways by enzyme name (computationally predicted pathway/genome database)

Identifier: PWY-7197
Pathway class: Metabolic Clusters; Pyrimidine Nucleotide Salvage
Part of: superpathway of pyrimidine deoxyribonucleoside salvage
Evidence in the reference record: experimental

Summary (from the reference record of this pathway):
General Background Deoxyribonucleotides are synthesised de novo at the diphosphate level through reduction of the 2’-hydroxyl group of the corresponding ribonucleotides (see pyrimidine deoxyribonucleotides de novo biosynthesis I). This reduction is mediated by the key enzyme ribonucleoside-diphosphate reductase. The de novo synthesis of ribonucleotides is very expensive, and organisms have adapted to salvage potential precursors from their environment. Since nucleotides can not be imported into the cell due to the negative charge of the phosphate groups, salvage is limited to free bases and nucleosides. Salvage is very important for many types of organisms and cells. It has been shown that in quiescent or terminally differentiated mammalian cells, resting in the G0 phase, ribonucleotide reductase is not produced due to a block during transcription and the cells rely on salvage for deoxyribonucleotides for DNA repair [PMID 3044582, 1696835]. Similarly, the salvage pathway is the sole provider of deoxyribonucleotides to be used in DNA repair or mitochondrial DNA replication in G1 cells. Studies with the plant Arabidopsis thaliana showed that uracil salvage is necessary for early development [PMID 19563437] and that uridine salvage plays a crucial role in photoassimilate allocation and partioning [PMID 21828290]. The deoxyribonucleosides enter through the cell membrane by facilitated diffusion via a low affinity, high capacity, non-concentrative nucleoside carrier protein with a wide specificity, possessed by almost all animal cells [PMID 3048401]. The next step in the salvage pathway is the phosphorylation of the nucleosides to monophosphates. Once phosphorylation occurs, the nucleotides are trapped intracellularly due to their negative charge. About This Pathway As shown in the pathway pyrimidine deoxyribonucleosides salvage, the deoxyribonucleosides are imported into the cell and phosphorylated by deoxyribonucleoside kinases at the 5' position. The monophosphates are then phosphorylated further to form the triphosphates that are required for DNA synthesis, as described in this pathway. dTMP is phosphorylated to the diphosphate form by a specific dTMP kinase (EC 2.7.4.9), while dCMP is phosphorylated in eukaryotes by the bifunctional UMP/CMP kinase (EC 2.7.4.14) and in prokaryotes by a dedicated (d)CMP kinase (EC 2.7.4.25). Both diphosphates, dUDP and dCDP, are phosphorylated to the triphosphate forms by the broad-substrate range nucleoside-diphosphate kinase (EC 2.7.4.6).

Reaction steps:
1. ATP + dCMP => ADP + dCDP (EC 2.7.4.25, 2.7.4.14, 2.7.4.13; RXN-7913)
   enzyme: dCMP kinase, encoded by TP57577_TGAC_V2_GENE17344
2. ATP + dCDP => ADP + dCTP (EC 2.7.4.6; DCDPKIN-RXN)
   no enzyme is linked to this step in the database
3. ATP + dTMP => ADP + dTDP (EC 2.7.4.12, 2.7.4.13, 2.7.4.9; DTMPKI-RXN)
   enzyme: dTMP kinase, encoded by TP57577_TGAC_V2_GENE38988, TP57577_TGAC_V2_GENE22201, TP57577_TGAC_V2_GENE16146, TP57577_TGAC_V2_GENE5710
4. ATP + dTDP => ADP + dTTP (EC 2.7.4.6; DTDPKIN-RXN)
   no enzyme is linked to this step in the database

Genes (5): TP57577_TGAC_V2_GENE17344, TP57577_TGAC_V2_GENE38988, TP57577_TGAC_V2_GENE22201, TP57577_TGAC_V2_GENE16146, TP57577_TGAC_V2_GENE5710
